L-leucine biosynthesis in Thermoflexus hugenholtzii JAD2

Class: Amino-acid biosynthesis. Proteins placed by automatic annotation (unreviewed entries).

Sub-pathway: L-leucine from 3-methyl-2-oxobutanoate
Step 1 of 4: 2-isopropylmalate synthase (EC 2.3.3.13). Genes: leuA (SAMN02746019_00029580, A0A212PRM7)
  3-methyl-2-oxobutanoate + acetyl-CoA + H2O = (2S)-2-isopropylmalate + CoA + H(+) [RHEA:21524]
Step 2 of 4: 3-isopropylmalate dehydratase (EC 4.2.1.33). Genes: leuC (SAMN02746019_00029590, A0A212PRN2), leuD (SAMN02746019_00029610, A0A212PRW9), leuD (SAMN02746019_00016950, A0A212RKL0), leuC (SAMN02746019_00016930, A0A212RKZ0)
  (2R,3S)-3-isopropylmalate = (2S)-2-isopropylmalate [RHEA:32287]
Step 3 of 4: 3-isopropylmalate dehydrogenase (EC 1.1.1.85). Genes: leuB (SAMN02746019_00029630, A0A212PRP3)
  (2R,3S)-3-isopropylmalate + NAD(+) = 4-methyl-2-oxopentanoate + CO2 + NADH [RHEA:32271]
Step 4 of 4: branched-chain-amino-acid transaminase (EC 2.6.1.42). Genes: ilvE (SAMN02746019_00004630, A0A212QRH4), ilvE (SAMN02746019_00011900, A0A212RDM2)
  L-isoleucine + 2-oxoglutarate = (S)-3-methyl-2-oxopentanoate + L-glutamate [RHEA:24801]
  L-valine + 2-oxoglutarate = 3-methyl-2-oxobutanoate + L-glutamate [RHEA:24813]
  L-leucine + 2-oxoglutarate = 4-methyl-2-oxopentanoate + L-glutamate [RHEA:18321]
